A KEGG organism pathway
Organism: Geotalea daltonii (Prokaryotes > Bacteria > Thermodesulfobacteriota > Geotalea)
Projected from a reference pathway through KEGG orthologs, so not all of it need apply to this organism.

Genes
  cysE (Geob_1982): serine O-acetyltransferase [K00640; EC 2.3.1.30]
  Geob_2139: UDP-N-acetylglucosamine--undecaprenyl-phosphate N-acetylglucosaminephosphotransferase, putative [K02851; EC 2.7.8.33, 2.7.8.35]

This pathway is Exopolysaccharide biosynthesis - Geotalea daltonii.
KEGG pathway geo00543
Class: Metabolism > Glycan biosynthesis and metabolism
